# Protein biosynthesis > ribosome biogenesis > large ribosomal subunit (LSU) > LSU processome > pre-60S ribosomal subunit nuclear export > ATP-dependent export factor (MDN1)

Organism: Secale cereale
Source: MapMan bin assignment (PLAZA 5.0)

Genes assigned to this bin (2):
- GWHGASIY002023
- GWHGASIY002024

Identifier: 17.1.2.2.2.4
Parent bin: Protein biosynthesis > ribosome biogenesis > large ribosomal subunit (LSU) > LSU processome > pre-60S ribosomal subunit nuclear export
